# Propanoate metabolism - Lacipirellula parvula
KEGG pathway lpav00640
Organism: Lacipirellula parvula (Prokaryotes > Bacteria > Planctomycetota > Lacipirellula)
Genes are placed on KEGG's reference pathway by orthology. The organism may not use every step.
Class: Metabolism > Carbohydrate metabolism

## Reactions
- Propenoyl-CoA <=> 3-Hydroxypropionyl-CoA. 3-Hydroxypropionyl-CoA <=> Propenoyl-CoA + H2O (R03045, EC 4.2.1.17). Catalysed by 3-hydroxyacyl-CoA dehydrogenase / enoyl-CoA hydratase / 3-hydroxybutyryl-CoA epimerase / enoyl-CoA isomerase: PLANPX_6167.
- 3-Oxopropanoate => Acetyl-CoA. 3-Oxopropanoate + CoA + NAD+ <=> Acetyl-CoA + CO2 + NADH + H+ (R00705, EC 1.2.1.18, 1.2.1.27). Catalysed by malonate-semialdehyde dehydrogenase (acetylating) / methylmalonate-semialdehyde dehydrogenase: PLANPX_2070.
- 3-Oxopropanoate => Acetyl-CoA. 3-Oxopropanoate + CoA + NADP+ <=> Acetyl-CoA + CO2 + NADPH + H+ (R00706, EC 1.2.1.18). Catalysed by malonate-semialdehyde dehydrogenase (acetylating) / methylmalonate-semialdehyde dehydrogenase: PLANPX_2070.
- Oxaloacetate + Propanoyl-CoA <=> 2-Methylcitrate. 2-Methylcitrate + CoA <=> Propanoyl-CoA + Oxaloacetate + H2O (R00931, EC 2.3.3.5). Catalysed by 2-methylcitrate synthase: PLANPX_5542.
- 2-Methylcitrate => (Z)-But-2-ene-1,2,3-tricarboxylate. 2-Methylcitrate <=> (Z)-But-2-ene-1,2,3-tricarboxylate + H2O (R04424, EC 4.2.1.79). Catalysed by 2-methylcitrate dehydratase: PLANPX_5543.
- (Z)-But-2-ene-1,2,3-tricarboxylate <=> (2S,3R)-3-Hydroxybutane-1,2,3-tricarboxylate. (2S,3R)-3-Hydroxybutane-1,2,3-tricarboxylate <=> (Z)-But-2-ene-1,2,3-tricarboxylate + H2O (R04425, EC 4.2.1.99). Catalysed by aconitate hydratase A / 2-methylisocitrate dehydratase: PLANPX_4495.
- (2S,3R)-3-Hydroxybutane-1,2,3-tricarboxylate <=> Succinate. (2S,3R)-3-Hydroxybutane-1,2,3-tricarboxylate <=> Pyruvate + Succinate (R00409, EC 4.1.3.30). Catalysed by methylisocitrate lyase: PLANPX_5541.
- Propanoyl-CoA <=> Propionyladenylate. Propionyladenylate + CoA <=> AMP + Propanoyl-CoA (R00926, EC 6.2.1.1). Catalysed by acetyl-CoA synthetase: PLANPX_1426.
- Propionyladenylate <=> Propanoate. ATP + Propanoate <=> Diphosphate + Propionyladenylate (R01354, EC 6.2.1.1). Catalysed by acetyl-CoA synthetase: PLANPX_1426.
- Thiamin diphosphate + 2-Oxobutanoate => 2-(alpha-Hydroxypropyl)thiamine diphosphate. 2-Oxobutanoate + Thiamin diphosphate <=> 2-(alpha-Hydroxypropyl)thiamine diphosphate + CO2 (R10996, EC 1.2.4.4). Catalysed by 2-oxoisovalerate dehydrogenase E1 component: PLANPX_3329.
- 2-(alpha-Hydroxypropyl)thiamine diphosphate + Enzyme N6-(lipoyl)lysine <=> Enzyme N6-(S-propyldihydrolipoyl)lysine + Thiamin diphosphate (R10997, EC 1.2.4.4). Catalysed by 2-oxoisovalerate dehydrogenase E1 component: PLANPX_3329.
- Enzyme N6-(dihydrolipoyl)lysine => Enzyme N6-(lipoyl)lysine. Enzyme N6-(dihydrolipoyl)lysine + NAD+ <=> Enzyme N6-(lipoyl)lysine + NADH + H+ (R07618, EC 1.8.1.4). Catalysed by dihydrolipoyl dehydrogenase: PLANPX_5953.
- Propanoate <=> Propanoyl phosphate. ATP + Propanoate <=> ADP + Propanoyl phosphate (R01353, EC 2.7.2.1). Catalysed by acetate kinase: PLANPX_1908, PLANPX_3051, PLANPX_3874.
- Propenoyl-CoA => Propanoyl-CoA. Propanoyl-CoA + NADP+ <=> Propenoyl-CoA + NADPH + H+ (R00919, EC 1.3.1.-). Catalysed by acrylyl-CoA reductase (NADPH): PLANPX_6181.
- beta-Alanine <=> 3-Oxopropanoate. beta-Alanine + 2-Oxoglutarate <=> 3-Oxopropanoate + L-Glutamate (R00908, EC 2.6.1.19). Catalysed by 4-aminobutyrate aminotransferase / (S)-3-amino-2-methylpropionate transaminase / 5-aminovalerate transaminase: PLANPX_2916.
- Acetyl-CoA => Malonyl-CoA. ATP + Acetyl-CoA + HCO3- <=> ADP + Orthophosphate + Malonyl-CoA (R00742, EC 6.4.1.2). Catalysed by acetyl-CoA carboxylase, biotin carboxylase subunit: PLANPX_4611; acetyl-CoA carboxylase biotin carboxyl carrier protein: PLANPX_4612.
- (S)-Methylmalonate semialdehyde => Propanoyl-CoA. (S)-Methylmalonate semialdehyde + CoA + NAD+ <=> Propanoyl-CoA + CO2 + NADH + H+ (R00935, EC 1.2.1.27). Catalysed by malonate-semialdehyde dehydrogenase (acetylating) / methylmalonate-semialdehyde dehydrogenase: PLANPX_2070.
- Succinate <=> Succinyl-CoA. ATP + Succinate + CoA <=> ADP + Orthophosphate + Succinyl-CoA (R00405, EC 6.2.1.5). Catalysed by succinyl-CoA synthetase alpha subunit: PLANPX_2631; succinyl-CoA synthetase beta subunit: PLANPX_2630.
- 2-Hydroxybutanoic acid <=> 2-Oxobutanoate. 2-Hydroxybutanoic acid + NAD+ <=> 2-Oxobutanoate + NADH + H+ (R01000, EC 1.1.1.27). Catalysed by L-lactate dehydrogenase: PLANPX_6053.

## Other genes on the map
- PLANPX_4567: acetyl-coenzyme
- PLANPX_0300: acetyl-coenzyme

## Modules complete in this genome
- Methylcitrate cycle (M00982)
